Organism: Perkinsus marinus ATCC 50983. Proteins placed by automatic annotation (unreviewed entries).

Sub-pathway: N-acetyl-alpha-D-glucosamine 1-phosphate from alpha-D-glucosamine 6-phosphate (route I)
Step 2 of 2: phosphoacetylglucosamine mutase (EC 5.4.2.3). Genes: Pmar_PMAR000139 (C5KQ05)
  N-acetyl-alpha-D-glucosamine 1-phosphate = N-acetyl-D-glucosamine 6-phosphate [RHEA:23804]

Pathway: UDP-N-acetyl-alpha-D-glucosamine biosynthesis (nucleotide-sugar biosynthesis) in Perkinsus marinus ATCC 50983.
